AGORA2 Erwinia rhapontici BIGb0435: Terpenoid backbone biosynthesis
Organism: Erwinia rhapontici BIGb0435
15 reactions and 9 genes.

1. 1-deoxy-D-xylulose 5-phosphate synthase (DXPS), EC 4.1.3.37
   Glyceraldehyde 3-phosphate + proton + Pyruvate -> Carbon dioxide + 1-deoxy-D-xylulose 5-phosphate  (cytosol)
   Genes: Erwinia_rhapontici_BIGb0435__.RAST.CDS.4182

2. 1-deoxy-D-xylulose reductoisomerase, reversible (DXPRIr), EC 1.1.1.267
   1-deoxy-D-xylulose 5-phosphate + proton + Nicotinamide adenine dinucleotide phosphate - reduced <-> 2-C-methyl-D-erythritol 4-phosphate + Nicotinamide adenine dinucleotide phosphate  (cytosol)
   Genes: Erwinia_rhapontici_BIGb0435__.RAST.CDS.1365

3. 2-C-methyl-D-erythritol 4-phosphate cytidylyltransferase (MEPCT), EC 2.7.7.60
   2-C-methyl-D-erythritol 4-phosphate + CTP + proton -> 4-(cytidine 5-diphospho)-2-C-methyl-D-erythritol + Diphosphate  (cytosol)
   Genes: Erwinia_rhapontici_BIGb0435__.RAST.CDS.3884

4. 4-(cytidine 5-diphospho)-2-C-methyl-D-erythritol kinase (CDPMEK), EC 2.7.1.148
   4-(cytidine 5-diphospho)-2-C-methyl-D-erythritol + ATP -> 2-phospho-4-(cytidine 5-diphospho)-2-C-methyl-D-erythritol + ADP + proton  (cytosol)
   Genes: Erwinia_rhapontici_BIGb0435__.RAST.CDS.3370

5. 2-C-methyl-D-erythritol 2,4-cyclodiphosphate synthase (MECDPS), EC 4.6.1.12
   2-phospho-4-(cytidine 5-diphospho)-2-C-methyl-D-erythritol -> 2-C-methyl-D-erythritol 2,4-cyclodiphosphate + CMP  (cytosol)
   Genes: Erwinia_rhapontici_BIGb0435__.RAST.CDS.3883

6. 2C-methyl-D-erythritol 2,4 cyclodiphosphate dehydratase (MECDPDH2), EC 1.17.7.1
   2-C-methyl-D-erythritol 2,4-cyclodiphosphate + Nicotinamide adenine dinucleotide - reduced -> 1-hydroxy-2-methyl-2-(E)-butenyl 4-diphosphate + Water + Nicotinamide adenine dinucleotide  (cytosol)
   Genes: Erwinia_rhapontici_BIGb0435__.RAST.CDS.3718

7. 1-hydroxy-2-methyl-2-(E)-butenyl 4-diphosphate reductase (dmpp) (DMPPS), EC 1.17.1.2
   1-hydroxy-2-methyl-2-(E)-butenyl 4-diphosphate + proton + Nicotinamide adenine dinucleotide - reduced -> Dimethylallyl diphosphate + Water + Nicotinamide adenine dinucleotide  (cytosol)
   Genes: Erwinia_rhapontici_BIGb0435__.RAST.CDS.1538

8. 4-hydroxy-3-methylbut-2-enyl diphosphate reductase (NADP), reversible (DMPPS2r), EC 1.17.1.2
   1-hydroxy-2-methyl-2-(E)-butenyl 4-diphosphate + proton + Nicotinamide adenine dinucleotide phosphate - reduced <-> Dimethylallyl diphosphate + Water + Nicotinamide adenine dinucleotide phosphate  (cytosol)
   Genes: Erwinia_rhapontici_BIGb0435__.RAST.CDS.1538

9. 1-hydroxy-2-methyl-2-(E)-butenyl 4-diphosphate reductase (ipdp) (IPDPS), EC 1.17.1.2
   1-hydroxy-2-methyl-2-(E)-butenyl 4-diphosphate + proton + Nicotinamide adenine dinucleotide - reduced -> Water + Isopentenyl diphosphate + Nicotinamide adenine dinucleotide  (cytosol)
   Genes: Erwinia_rhapontici_BIGb0435__.RAST.CDS.1538

10. geranylgeranyltranstransferase (GGTT), EC 2.5.1.81
   2-trans,6-trans,10-trans-geranylgeranyl diphosphate(3-) + Isopentenyl diphosphate -> all-trans-Pentaprenyl diphosphate + Diphosphate  (cytosol)
   Genes: Erwinia_rhapontici_BIGb0435__.RAST.CDS.2656

11. trans-pentaprenyltranstransferase (PPTT), EC 2.5.1.90
   Isopentenyl diphosphate + all-trans-Pentaprenyl diphosphate -> all-trans-Hexaprenyl diphosphate + Diphosphate  (cytosol)
   Genes: Erwinia_rhapontici_BIGb0435__.RAST.CDS.2656

12. trans-hexaprenyltranstransferase (HEXTT), EC 2.5.1.30
   all-trans-Hexaprenyl diphosphate + Isopentenyl diphosphate -> all-trans-Heptaprenyl diphosphate + Diphosphate  (cytosol)
   Genes: Erwinia_rhapontici_BIGb0435__.RAST.CDS.2656

13. all-trans-Heptaprenyltransferase (HETT), EC 2.5.1.90
   all-trans-Heptaprenyl diphosphate + Isopentenyl diphosphate -> all-trans-Octaprenyl diphosphate + Diphosphate  (cytosol)
   Genes: Erwinia_rhapontici_BIGb0435__.RAST.CDS.2656

14. isopentenyl-diphosphateNAD(P)+ oxidoreductase (IPDPS2), EC 1.17.1.2
   1-hydroxy-2-methyl-2-(E)-butenyl 4-diphosphate + proton + Nicotinamide adenine dinucleotide phosphate - reduced -> Water + Isopentenyl diphosphate + Nicotinamide adenine dinucleotide phosphate  (cytosol)
   Genes: Erwinia_rhapontici_BIGb0435__.RAST.CDS.1538

15. solanesyl-diphosphate:4-hydroxybenzoate nonaprenyltransferase (SDPNPT)
   4-hydroxybenzoate + all-trans-Nonaprenyl diphosphate; solanesyl diphosphate <-> Nonaprenyl-4-hydroxybenzoate + Diphosphate  (cytosol)
   Genes: Erwinia_rhapontici_BIGb0435__.RAST.CDS.4926

Genes: Erwinia_rhapontici_BIGb0435__.RAST.CDS.3370, Erwinia_rhapontici_BIGb0435__.RAST.CDS.1538, Erwinia_rhapontici_BIGb0435__.RAST.CDS.1365, Erwinia_rhapontici_BIGb0435__.RAST.CDS.4182, Erwinia_rhapontici_BIGb0435__.RAST.CDS.2656, Erwinia_rhapontici_BIGb0435__.RAST.CDS.3718, Erwinia_rhapontici_BIGb0435__.RAST.CDS.3883, Erwinia_rhapontici_BIGb0435__.RAST.CDS.3884, Erwinia_rhapontici_BIGb0435__.RAST.CDS.4926